L-histidine degradation into L-glutamate in Aureimonas flava

Class: Amino-acid degradation. Proteins placed by automatic annotation (unreviewed entries).

Sub-pathway: N-formimidoyl-L-glutamate from L-histidine
Step 1 of 3: histidine ammonia-lyase (EC 4.3.1.3). Genes: hutH (D3218_18340, A0A3A1WMV4)
  L-histidine = trans-urocanate + NH4(+) [RHEA:21232]
Step 2 of 3: urocanate hydratase (EC 4.2.1.49). Genes: hutU (D3218_18330, A0A3A1WFN6), D3218_14590 (A0A3A1WI33)
  4-imidazolone-5-propanoate = trans-urocanate + H2O [RHEA:13101]
Step 3 of 3: imidazolonepropionase (EC 3.5.2.7). Genes: hutI (D3218_18345, A0A3A1WGU5)
  4-imidazolone-5-propanoate + H2O = N-formimidoyl-L-glutamate [RHEA:23660]
